Tetrahydrofolate biosynthesis in Smittium angustum

Class: Cofactor biosynthesis. Proteins placed by automatic annotation (unreviewed entries).

Sub-pathway: 4-aminobenzoate from chorismate
Step 1 of 2: aminodeoxychorismate synthase (EC 2.6.1.85). Genes: BB558_006899 (A0A2U1IWG0)
  chorismate + L-glutamine = 4-amino-4-deoxychorismate + L-glutamate [RHEA:11672]

Sub-pathway: 7,8-dihydrofolate from 2-amino-4-hydroxy-6-hydroxymethyl-7,8-dihydropteridine diphosphate and 4-aminobenzoate
Step 1 of 2: dihydropteroate synthase (EC 2.5.1.15); 2-amino-4-hydroxy-6-hydroxymethyldihydropteridine diphosphokinase (EC 2.7.6.3). Genes: BB558_000811 (A0A2U1JDH8)
  (7,8-dihydropterin-6-yl)methyl diphosphate + 4-aminobenzoate = 7,8-dihydropteroate + diphosphate [RHEA:19949]
  6-hydroxymethyl-7,8-dihydropterin + ATP = (7,8-dihydropterin-6-yl)methyl diphosphate + AMP + H(+) [RHEA:11412]

Not placed at a step:
Other members. Genes: BB558_007451 (A0A2U1IUZ9)
